Lipid IV(A) biosynthesis in Acinetobacter haemolyticus CIP 64.3 = MTCC 9819

Class: Glycolipid biosynthesis. Proteins placed by automatic annotation (unreviewed entries).

Sub-pathway: lipid IV(A) from (3R)-3-hydroxytetradecanoyl-[acyl-carrier-protein] and UDP-N-acetyl-alpha-D-glucosamine
Step 1 of 6: acyl-[acyl-carrier-protein]--UDP-N-acetylglucosamine O-acyltransferase (EC 2.3.1.129). Genes: lpxA (F927_01292, N9F6N3)
  a (3R)-hydroxyacyl-[ACP] + UDP-N-acetyl-alpha-D-glucosamine = a UDP-3-O-[(3R)-3-hydroxyacyl]-N-acetyl-alpha-D-glucosamine + holo-[ACP] [RHEA:67812]
Step 2 of 6: UDP-3-O-acyl-N-acetylglucosamine deacetylase (EC 3.5.1.108). Genes: lpxC (F927_00829, N9GLG5)
  a UDP-3-O-[(3R)-3-hydroxyacyl]-N-acetyl-alpha-D-glucosamine + H2O = a UDP-3-O-[(3R)-3-hydroxyacyl]-alpha-D-glucosamine + acetate [RHEA:67816]
Step 4 of 6: UDP-2,3-diacylglucosamine diphosphatase (EC 3.6.1.54). Genes: lpxH (F927_02101, N9F4G6)
  UDP-2-N,3-O-bis[(3R)-3-hydroxytetradecanoyl]-alpha-D-glucosamine + H2O = 2-N,3-O-bis[(3R)-3-hydroxytetradecanoyl]-alpha-D-glucosaminyl 1-phosphate + UMP + 2 H(+) [RHEA:25213]
Step 6 of 6: tetraacyldisaccharide 4'-kinase (EC 2.7.1.130). Genes: lpxK (F927_01031, N9GRA6)
  a lipid A disaccharide + ATP = a lipid IVA + ADP + H(+) [RHEA:67840]
